Protein modification > glycosylation > O-linked glycosylation > serine/threonine O-linked glycosylation > N-acetylglucosamine transferase (SEC)
Ceratophyllum demersum, MapMan bin assignment (PLAZA 5.0)

Identifier: 18.1.2.2.2
Parent bin: Protein modification > glycosylation > O-linked glycosylation > serine/threonine O-linked glycosylation

Genes assigned to this bin (2):
- CDE05G1163
- CDE05G0087
